One subsystem of KBase model GCF_000023985.1, a genome-scale metabolic model of Methanocaldococcus fervens AG86: 3 reactions.
The model file names no subsystems; reactions are grouped by the subsystem or pathway that their identifiers have in BiGG, VMH, KEGG or MetaCyc, so a group may be only a fragment of its pathway.

1. 5-methyltetrahydrofolate:NAD+ oxidoreductase, EC 1.5.1.20
   NADH + H+ + 5-10-Methylenetetrahydrofolate → NAD + 5-Methyltetrahydrofolate  (cytosol)
   KEGG R07168

2. 5,6,7,8-Tetrahydrofolate:NADP+ oxidoreductase, EC 1.5.1.3
   NADPH + H+ + Dihydrofolate → NADP + Tetrahydrofolate  (cytosol)
   KEGG R00939

3. 10-formyltetrahydrofolate:NADP+ oxidoreductase, EC 1.5.1.6
   NADPH + CO2 + H+ + Tetrahydrofolate → H2O + NADP + 10-Formyltetrahydrofolate  (cytosol)
   KEGG R00941

Subsystem: One carbon pool by folate